Enterobactin biosynthesis in Marinomonas spartinae

Class: Siderophore biosynthesis. Proteins placed by automatic annotation (unreviewed entries).

Member. Genes: npt (MSP8886_03182, A0A1A8TNM2)
  apo-[peptidyl-carrier protein] + CoA = holo-[peptidyl-carrier protein] + adenosine 3',5'-bisphosphate + H(+) [RHEA:46228]
  apo-[aryl-carrier protein] + CoA = holo-[aryl-carrier protein] + adenosine 3',5'-bisphosphate + H(+) [RHEA:48404]
